MapMan bin: protein > synthesis > ribosomal protein > prokaryotic > chloroplast > 30S subunit > S15
Species: Eucalyptus grandis
Database: MapMan bin assignment (MapMan 3, Phytozome 201)
Identifier: 29.2.1.1.1.1.15
Parent bin: protein > synthesis > ribosomal protein > prokaryotic > chloroplast > 30S subunit

Genes assigned to this bin (1):
- EUGRSUZ_C01838
